A KEGG organism pathway
Organism: Shewanella bicestrii (Prokaryotes > Bacteria > other Gammaproteobacteria > Shewanella)
Genes are placed on KEGG's reference pathway by orthology. The organism may not use every step.

## Reactions
* 5-Carboxy-2-pentenoyl-CoA => (3S)-3-Hydroxyadipyl-CoA. 5-Carboxy-2-pentenoyl-CoA + H2O <=> (3S)-3-Hydroxyadipyl-CoA (R06942, EC 4.2.1.17). Catalysed by 3-hydroxyacyl-CoA dehydrogenase / enoyl-CoA hydratase / 3-hydroxybutyryl-CoA epimerase: fadJ (CF168_13465); 3-hydroxyacyl-CoA dehydrogenase / enoyl-CoA hydratase / 3-hydroxybutyryl-CoA epimerase / enoyl-CoA isomerase: fadB (CF168_00125).
* (3S)-3-Hydroxyadipyl-CoA => 3-Oxoadipyl-CoA. (3S)-3-Hydroxyadipyl-CoA + NAD+ <=> 3-Oxoadipyl-CoA + NADH + H+ (R06941, EC 1.1.1.35). Catalysed by 3-hydroxyacyl-CoA dehydrogenase / enoyl-CoA hydratase / 3-hydroxybutyryl-CoA epimerase: fadJ; 3-hydroxyacyl-CoA dehydrogenase / enoyl-CoA hydratase / 3-hydroxybutyryl-CoA epimerase / enoyl-CoA isomerase: fadB.

Name of this pathway: Caprolactam degradation - Shewanella bicestrii
KEGG pathway sbj00930
Class: Metabolism > Xenobiotics biodegradation and metabolism
